Creatine biosynthesis in Metarhizium guizhouense ARSEF 977

Class: Amine and polyamine biosynthesis. Proteins placed by automatic annotation (unreviewed entries).

Other members. Genes: MGU_08551 (A0A0B4GNU1)
